# Glutathione metabolism - Lactobacillus gallinarum
KEGG pathway lgl00480
Organism: Lactobacillus gallinarum (Prokaryotes > Bacteria > Bacilli > Lactobacillus)
Projected from a reference pathway through KEGG orthologs, so not all of it need apply to this organism.
Class: Metabolism > Metabolism of other amino acids

Reactions
  NADPH + Glutathione disulfide => NADP+ + Glutathione. 2 Glutathione + NADP+ <=> Glutathione disulfide + NADPH + H+ (R00115, EC 1.8.1.7). Catalysed by glutathione reductase (NADPH): AO203_08860.
  Cys-Gly => Glycine + L-Cysteine. Cys-Gly + H2O <=> L-Cysteine + Glycine (R00899, EC 3.4.11.2). Catalysed by aminopeptidase N: AO203_03845.
  R-S-Cysteinylglycine => S-Substituted L-cysteine + Glycine. R-S-Cysteinylglycine + H2O <=> S-Substituted L-cysteine + Glycine (R04951, EC 3.4.11.2). Catalysed by aminopeptidase N: AO203_03845.
  NADP+ => NADPH. 6-Phospho-D-gluconate + NADP+ <=> D-Ribulose 5-phosphate + CO2 + NADPH + H+ (R01528, EC 1.1.1.44). Catalysed by 6-phosphogluconate dehydrogenase: AO203_03200.
  NADP+ => NADPH. beta-D-Glucose 6-phosphate + NADP+ <=> D-Glucono-1,5-lactone 6-phosphate + NADPH + H+ (R02736, EC 1.1.1.363, 1.1.1.49). Catalysed by glucose-6-phosphate 1-dehydrogenase: AO203_00810.
  L-Ornithine => Putrescine. L-Ornithine <=> Putrescine + CO2 (R00670, EC 4.1.1.17). Catalysed by ornithine decarboxylase: AO203_00210, AO203_07980.
